Primary bile acid biosynthesis in unclassified Bacteroidales (metagenomic species pangenome msp_1108)
Subsystem of Gut microbiome atlas model msp_1108, a genome-scale metabolic model of unclassified Bacteroidales (metagenomic species pangenome msp_1108). It holds 4 reactions.
The model file names no subsystems; reactions are grouped by the subsystem or pathway that their identifiers have in BiGG, VMH, KEGG or MetaCyc, so a group may be only a fragment of its pathway.

1. Taurocholate amidohydrolase, EC 3.5.1.24
   H2O + Taurocholate ⇌ Taurine + Cholate  (cytosol)

2. chenodeoxycholoyltaurine amidohydrolase, EC 3.5.1.24, 3.5.1.74
   H2O + Taurochenodeoxycholate ⇌ Taurine + Chenodiol  (cytosol)

3. Glycochenodeoxycholate amidohydrolase, EC 3.5.1.24
   H2O + Glycochenodeoxycholate ⇌ Glycine + Chenodiol  (cytosol)

4. Glycocholate amidohydrolase, EC 3.5.1.24
   H2O + Glycocholate ⇌ Glycine + Cholate  (cytosol)